Pyridoxine 5'-phosphate biosynthesis in Desulfurobacterium thermolithotrophum DSM 11699

Class: Cofactor biosynthesis. Proteins placed by automatic annotation (unreviewed entries).

Sub-pathway: pyridoxine 5'-phosphate from D-erythrose 4-phosphate
Step 5 of 5: pyridoxine 5'-phosphate synthase (EC 2.6.99.2). Genes: pdxJ (Dester_0914, F0S3Y2)
  3-amino-2-oxopropyl phosphate + 1-deoxy-D-xylulose 5-phosphate = pyridoxine 5'-phosphate + phosphate + 2 H2O + H(+) [RHEA:15265]
